Pyruvate metabolism - Niabella yanshanensis
KEGG pathway nyn00620
Organism: Niabella yanshanensis (Prokaryotes > Bacteria > Bacteroidota > Niabella)
Genes are placed on KEGG's reference pathway by orthology. The organism may not use every step.
Class: Metabolism > Carbohydrate metabolism

[Pyruvate oxidation, pyruvate => acetyl-CoA (module M00307, complete in this genome)]
1. Pyruvate + Thiamin diphosphate => 2-(alpha-Hydroxyethyl)thiamine diphosphate. Pyruvate + Thiamin diphosphate <=> 2-(alpha-Hydroxyethyl)thiamine diphosphate + CO2 (R00014, EC 1.2.4.1). Catalysed by pyruvate dehydrogenase E1 component subunit alpha: pdhA (U0035_02570); pyruvate dehydrogenase E1 component subunit beta: U0035_18810.
2. 2-(alpha-Hydroxyethyl)thiamine diphosphate + Enzyme N6-(lipoyl)lysine <=> [Dihydrolipoyllysine-residue acetyltransferase] S-acetyldihydrolipoyllysine + Thiamin diphosphate (R03270, EC 1.2.4.1). Catalysed by pyruvate dehydrogenase E1 component subunit alpha: pdhA; pyruvate dehydrogenase E1 component subunit beta: U0035_18810.
3. [Dihydrolipoyllysine-residue acetyltransferase] S-acetyldihydrolipoyllysine <=> Acetyl-CoA + Enzyme N6-(dihydrolipoyl)lysine. Acetyl-CoA + Enzyme N6-(dihydrolipoyl)lysine <=> CoA + [Dihydrolipoyllysine-residue acetyltransferase] S-acetyldihydrolipoyllysine (R02569, EC 2.3.1.12). Catalysed by pyruvate dehydrogenase E2 component (dihydrolipoyllysine-residue acetyltransferase): U0035_18460.
* Alternative to steps 1-3: Pyruvate => Acetyl-CoA. Pyruvate + CoA + NAD+ <=> Acetyl-CoA + CO2 + NADH + H+ (R00209, EC 1.2.1.104). Catalysed by pyruvate dehydrogenase E1 component subunit alpha: pdhA; pyruvate dehydrogenase E1 component subunit beta: U0035_18810; dihydrolipoyl dehydrogenase: lpdA (U0035_05010); pyruvate dehydrogenase E2 component (dihydrolipoyllysine-residue acetyltransferase): U0035_18460. Alternatively: 2 Reduced ferredoxin + Acetyl-CoA + CO2 + 2 H+ <=> 2 Oxidized ferredoxin + Pyruvate + CoA (R01196, EC 1.2.7.11). Catalysed by 2-oxoglutarate/2-oxoacid ferredoxin oxidoreductase subunit alpha: U0035_11640; 2-oxoglutarate/2-oxoacid ferredoxin oxidoreductase subunit beta: U0035_11310.
4. Enzyme N6-(dihydrolipoyl)lysine <=> Enzyme N6-(lipoyl)lysine. Enzyme N6-(dihydrolipoyl)lysine + NAD+ <=> Enzyme N6-(lipoyl)lysine + NADH + H+ (R07618, EC 1.8.1.4). Catalysed by dihydrolipoyl dehydrogenase: lpdA.

[Phosphate acetyltransferase-acetate kinase pathway, acetyl-CoA => acetate (module M00579, complete in this genome)]
1. Acetyl-CoA <=> Acetyl phosphate. Acetyl-CoA + Orthophosphate <=> CoA + Acetyl phosphate (R00230, EC 2.3.1.8). Catalysed by phosphate acetyltransferase: pta (U0035_03500).
2. Acetyl phosphate <=> Acetate. ATP + Acetate <=> ADP + Acetyl phosphate (R00315, EC 2.7.2.1). Catalysed by acetate kinase: U0035_03495.

[CAM (Crassulacean acid metabolism), dark (module M00168, complete in this genome)]
1. Phosphoenolpyruvate + CO2 => Oxaloacetate. Orthophosphate + Oxaloacetate <=> H2O + Phosphoenolpyruvate + CO2 (R00345, EC 4.1.1.31). Catalysed by phosphoenolpyruvate carboxylase: U0035_09450.
2. Oxaloacetate <=> (S)-Malate. (S)-Malate + NAD+ <=> Oxaloacetate + NADH + H+ (R00342, EC 1.1.1.37). Catalysed by malate dehydrogenase: mdh (U0035_16590).

[Further reactions]
* (S)-Malate <=> Pyruvate + CO2. (S)-Malate + NADP+ <=> Pyruvate + CO2 + NADPH + H+ (R00216, EC 1.1.1.40). Catalysed by malate dehydrogenase (oxaloacetate-decarboxylating)(NADP+): U0035_08135.
* Phosphoenolpyruvate => Pyruvate. ATP + Pyruvate <=> ADP + Phosphoenolpyruvate (R00200, EC 2.7.1.40). Catalysed by pyruvate kinase: pyk (U0035_06250).
* Acetyl phosphate => Acetate. Acetyl phosphate + H2O <=> Acetate + Orthophosphate (R00317, EC 3.6.1.7). Catalysed by acylphosphatase: U0035_19815.
* Acetate <=> Acetyl adenylate. ATP + Acetate <=> Diphosphate + Acetyl adenylate (R00316, EC 6.2.1.1). Catalysed by acetyl-CoA synthetase: acs (U0035_06585).
* Acetyl adenylate <=> Acetyl-CoA. Acetyl adenylate + CoA <=> AMP + Acetyl-CoA (R00236, EC 6.2.1.1). Catalysed by acetyl-CoA synthetase: acs.
* Acetyl-CoA => Acetoacetyl-CoA. 2 Acetyl-CoA <=> CoA + Acetoacetyl-CoA (R00238, EC 2.3.1.9). Catalysed by acetyl-CoA C-acetyltransferase: U0035_04630.
* Acetyl-CoA => Malonyl-CoA. ATP + Acetyl-CoA + HCO3- <=> ADP + Orthophosphate + Malonyl-CoA (R00742, EC 6.4.1.2). Catalysed by acetyl-CoA carboxylase, biotin carboxylase subunit: accC (U0035_17925); acetyl-CoA carboxylase carboxyl transferase subunit alpha: U0035_07300; acetyl-CoA carboxylase carboxyl transferase subunit beta: accD (U0035_08310); acetyl-CoA carboxylase biotin carboxyl carrier protein: accB (U0035_17915).
* Acetyl-CoA => alpha-Isopropylmalate. alpha-Isopropylmalate + CoA <=> Acetyl-CoA + 3-Methyl-2-oxobutanoic acid + H2O (R01213, EC 2.3.3.13). Catalysed by 2-isopropylmalate synthase: U0035_18225.
* (R)-Lactate => Pyruvate. (R)-Lactate + Acceptor <=> Pyruvate + Reduced acceptor (R00297, EC 1.1.99.6). Catalysed by D-lactate dehydrogenase: U0035_02050.
* (R)-Lactate <=> Pyruvate. (R)-Lactate + NAD+ <=> Pyruvate + NADH + H+ (R00704, EC 1.1.1.28). Catalysed by D-lactate dehydrogenase: U0035_11710.
* Phosphoenolpyruvate => Pyruvate. Nucleoside triphosphate + Pyruvate <=> NDP + Phosphoenolpyruvate (R02320, EC 2.7.1.40). Catalysed by pyruvate kinase: pyk.
* Oxaloacetate <=> Phosphoenolpyruvate. GTP + Oxaloacetate <=> GDP + Phosphoenolpyruvate + CO2 (R00431, EC 4.1.1.32). Catalysed by phosphoenolpyruvate carboxykinase (GTP): U0035_02130.
* Oxaloacetate <=> Phosphoenolpyruvate. ITP + Oxaloacetate <=> IDP + Phosphoenolpyruvate + CO2 (R00726, EC 4.1.1.32). Catalysed by phosphoenolpyruvate carboxykinase (GTP): U0035_02130.
* (S)-Malate <=> Fumarate. (S)-Malate <=> Fumarate + H2O (R01082, EC 4.2.1.2). Catalysed by fumarate hydratase, class II: fumC (U0035_10210).
* (S)-Malate <=> Oxaloacetate. (S)-Malate + FAD <=> Oxaloacetate + FADH2 (R01257, EC 1.1.5.4). Catalysed by malate dehydrogenase (quinone): mqo (U0035_17615).
* (S)-Lactate => Pyruvate. (S)-Lactate + 2 Ferricytochrome c <=> Pyruvate + 2 Ferrocytochrome c + 2 H+ (R00196, EC 1.1.2.3). Catalysed by L-lactate dehydrogenase (cytochrome): U0035_03505.
* Acetaldehyde <=> Acetate. Acetaldehyde + NAD+ + H2O <=> Acetate + NADH + H+ (R00710, EC 1.2.1.3). Catalysed by aldehyde dehydrogenase (NAD+): U0035_12635.
* Acetaldehyde <=> Acetate. Acetaldehyde + NADP+ + H2O <=> Acetate + NADPH + H+ (R00711, EC 1.2.1.-). Catalysed by aldehyde dehydrogenase: U0035_06105.
* (R)-S-Lactoylglutathione => (R)-Lactate. (R)-S-Lactoylglutathione + H2O <=> Glutathione + (R)-Lactate (R01736, EC 3.1.2.6). Catalysed by hydroxyacylglutathione hydrolase: U0035_10820, U0035_11170, U0035_20500.
* (R)-S-Lactoylglutathione <=> Methylglyoxal. (R)-S-Lactoylglutathione <=> Glutathione + Methylglyoxal (R02530, EC 4.4.1.5). Catalysed by lactoylglutathione lyase: U0035_10735, U0035_17545.

[Compounds on the reference map, across all species]
Pyruvate; Acetyl-CoA; Acetate; Oxaloacetate; Succinate; Formate; Thiamin diphosphate; Phosphoenolpyruvate; Malonyl-CoA; Acetaldehyde; Fumarate; (S)-Malate; (S)-Lactate; Acetyl phosphate; (R)-Lactate; Acetoacetyl-CoA; (S)-Lactaldehyde; Ethanol; Methylglyoxal; (R)-Lactaldehyde; (R)-2-Hydroxybutane-1,2,4-tricarboxylate; (R)-2-Ethylmalate; alpha-Isopropylmalate; Acetylenedicarboxylate; (R)-S-Lactoylglutathione; 2-Hydroxyethylenedicarboxylate; 2-(alpha-Hydroxyethyl)thiamine diphosphate; Acetyl adenylate; 2-Propylmalate; Enzyme N6-(lipoyl)lysine; Enzyme N6-(dihydrolipoyl)lysine; [Dihydrolipoyllysine-residue acetyltransferase] S-acetyldihydrolipoyllysine

[Modules complete in this genome]
* Phosphate acetyltransferase-acetate kinase pathway, acetyl-CoA => acetate (M00579)
* CAM (Crassulacean acid metabolism), dark (M00168)
* Pyruvate oxidation, pyruvate => acetyl-CoA (M00307)

[Related pathways]
* Glycolysis / Gluconeogenesis; Citrate cycle (TCA cycle); Fatty acid biosynthesis; Alanine, aspartate and glutamate metabolism; Glycine, serine and threonine metabolism; Valine, leucine and isoleucine biosynthesis; Lysine biosynthesis; Glyoxylate and dicarboxylate metabolism; Propanoate metabolism; Butanoate metabolism; Nicotinate and nicotinamide metabolism
